Organism: Anaerotalea alkaliphila. Proteins placed by automatic annotation (unreviewed entries).

Other members. Genes: ubiB (GXN74_13830, A0A7X5HYF3)

Pathway: ubiquinone biosynthesis (cofactor biosynthesis) in Anaerotalea alkaliphila.
